Organism: Vaccinium macrocarpon
Source: MapMan bin assignment (PLAZA 5.0)

Genes assigned to this bin (3):
- vmacro05268
- vmacro12977
- vmacro20996

MapMan bin: Protein modification > phosphorylation > protein kinase (Aurora)
Identifier: 18.4.7
Parent bin: Protein modification > phosphorylation
